FMN biosynthesis in Streptococcus pantholopis

Class: Cofactor biosynthesis. Proteins placed by automatic annotation (unreviewed entries).

Sub-pathway: FMN from riboflavin (ATP route)
Step 1 of 1: riboflavin kinase (EC 2.7.1.26); FAD synthase (EC 2.7.7.2). Genes: A0O21_04815 (A0A172Q7H7)
  riboflavin + ATP = FMN + ADP + H(+) [RHEA:14357]
  FMN + ATP + H(+) = FAD + diphosphate [RHEA:17237]
